superpathway of allantoin degradation in yeast in Penicillium freii
Subsystem of Pfreii (Penicillium-GEMs), a genome-scale metabolic model of Penicillium freii. It holds 5 reactions and 5 genes.
The model file names no subsystems; reactions are grouped by the subsystem or pathway that their identifiers have in BiGG, VMH, KEGG or MetaCyc, so a group may be only a fragment of its pathway.

- (S)-(+)-allantoin + H2O => allantoate (ALLANTOATE_CCO-CYTOSOL) + H+ (PROTON_CCO-CYTOSOL). no name ENZRXN-1427, encoded by KUM63444.1.
- allantoate (ALLANTOATE_CCO-CYTOSOL) + H2O => urea (UREA_CCO-CYTOSOL) + S-ureidoglycolate. no name ENZRXN3O-1240, encoded by KUM64654.1.
- S-ureidoglycolate => glyoxylate + urea (UREA_CCO-CYTOSOL). no name ENZRXN-14398, encoded by KUM64206.1.
- CO2 + urea (UREA_CCO-CYTOSOL) + ATP (ATP_CCO-CYTOSOL) + H2O => phosphate (Pi_CCO-CYTOSOL) + 2 H+ (PROTON_CCO-CYTOSOL) + urea-1-carboxylate + ADP (ADP_CCO-CYTOSOL). no name ENZRXN3O-319, encoded by KUM56385.1.
- 3 H+ (PROTON_CCO-CYTOSOL) + urea-1-carboxylate + H2O => 2 ammonium (AMMONIUM_CCO-CYTOSOL) + 2 CO2. no name ENZRXN3O-933, encoded by KUM63053.1.